MapMan bin: Protein biosynthesis > organelle machinery > plastidial ribosome > plastidial ribosome-associated proteins > ribosome biogenesis factor (PAC)
Species: Phyllostachys edulis
Database: MapMan bin assignment (PLAZA 5.0)
Identifier: 17.7.2.3.2
Parent bin: Protein biosynthesis > organelle machinery > plastidial ribosome > plastidial ribosome-associated proteins

Genes assigned to this bin (1):
- PH02Gene11542
